L-arginine degradation via ADI pathway in Levilactobacillus namurensis DSM 19117

Class: Amino-acid degradation. Proteins placed by automatic annotation (unreviewed entries).

Sub-pathway: carbamoyl phosphate from L-arginine
Step 1 of 2: arginine deiminase (EC 3.5.3.6). Genes: arcA (FD30_GL001791, A0A0R1JXR8)
  L-arginine + H2O = L-citrulline + NH4(+) [RHEA:19597]
